Glycerophospholipid metabolism in Acidiphilium multivorum AIU301
Subsystem of EMBL GEMs Acidiphilium multivorum AIU301, a genome-scale metabolic model of Acidiphilium multivorum AIU301. It holds 110 reactions and 14 genes.
The model file names no subsystems; reactions are grouped by the subsystem or pathway that their identifiers have in BiGG, VMH, KEGG or MetaCyc, so a group may be only a fragment of its pathway.

1. Acyl-(acyl carrier protein):phosphate acyltransferase (C12:0) (ACPPAT120)
   Dodecanoyl-ACP (n-C12:0ACP) + H+ + Phosphate -> Acyl carrier protein + Dodecanoly-phosphate (n-C12:0)  (cytosol)
   Genes: WP_013639289.1 or (WP_007422686.1 and WP_013639289.1)

2. Acyl-phosphate:glycerol-3-phosphate acyltransferase (C12:0) (APG3PAT120)
   Dodecanoly-phosphate (n-C12:0) + Glycerol 3-phosphate -> 1-dodecanoyl-sn-glycerol 3-phosphate + H+ + Phosphate  (cytosol)
   Genes: WP_007424319.1

3. 1-tetradecanoyl-sn-glycerol 3-phosphate O-acyltransferase (n-C12:0) (AGPAT120), EC 2.3.1.51
   1-dodecanoyl-sn-glycerol 3-phosphate + Dodecanoyl-ACP (n-C12:0ACP) -> Acyl carrier protein + 1,2-didodecanoyl-sn-glycerol 3-phosphate  (cytosol)
   Genes: WP_007422376.1

4. CDP-diacylglycerol synthetase (n-C12:0) (DASYN120), EC 2.7.7.41
   CTP + H+ + 1,2-didodecanoyl-sn-glycerol 3-phosphate -> CDP-1,2-didodecanoylglycerol + Diphosphate  (cytosol)
   Genes: WP_013640882.1

5. Phosphatidylglycerol synthase (n-C12:0) (PGSA120), EC 2.7.8.5
   CDP-1,2-didodecanoylglycerol + Glycerol 3-phosphate -> CMP + H+ + Phosphatidylglycerophosphate (didodecanoyl, n-C12:0)  (cytosol)
   Genes: WP_007424829.1

6. Phosphatidylglycerol phosphate phosphatase (n-C14:0) (PGPP120), EC 3.1.3.27
   H2O + Phosphatidylglycerophosphate (didodecanoyl, n-C12:0) -> Phosphatidylglycerol (didodecanoyl, n-C12:0) + Phosphate  (cytosol)
   Genes: WP_007423458.1

7. Acylphosphatase (C12:0) (APH120)
   Dodecanoly-phosphate (n-C12:0) + H2O -> Dodecanoate (n-C12:0) + 2 H+ + Phosphate  (cytosol)
   Genes: WP_012040230.1

8. 2-acyl-glycerophospho-ethanolamine acyltransferase (n-C12:0) (2AGPEAT120)
   2-Acyl-sn-glycero-3-phosphoethanolamine (n-C12:0) + ATP + Dodecanoate (n-C12:0) -> AMP + Phosphatidylethanolamine (didodecanoyl, n-C12:0) + Diphosphate  (cytosol)
   Genes: WP_081479233.1

9. Acyl-(acyl carrier protein):phosphate acyltransferase (C14:0) (ACPPAT140)
   H+ + Myristoyl-ACP (n-C14:0ACP) + Phosphate -> Acyl carrier protein + Tetradecanoyl-phosphate (n-C14:0)  (cytosol)
   Genes: WP_013639289.1 or (WP_007422686.1 and WP_013639289.1)

10. Acyl-phosphate:glycerol-3-phosphate acyltransferase (C14:0) (APG3PAT140)
   Glycerol 3-phosphate + Tetradecanoyl-phosphate (n-C14:0) -> 1-tetradecanoyl-sn-glycerol 3-phosphate + H+ + Phosphate  (cytosol)
   Genes: WP_007424319.1

11. 1-tetradecanoyl-sn-glycerol 3-phosphate O-acyltransferase (n-C14:0) (AGPAT140), EC 2.3.1.51
   1-tetradecanoyl-sn-glycerol 3-phosphate + Myristoyl-ACP (n-C14:0ACP) -> Acyl carrier protein + 1,2-ditetradecanoyl-sn-glycerol 3-phosphate  (cytosol)
   Genes: WP_007422376.1

12. CDP-diacylglycerol synthetase (n-C14:0) (DASYN140), EC 2.7.7.41
   CTP + H+ + 1,2-ditetradecanoyl-sn-glycerol 3-phosphate -> CDP-1,2-ditetradecanoylglycerol + Diphosphate  (cytosol)
   Genes: WP_013640882.1

13. Phosphatidylglycerol synthase (n-C14:0) (PGSA140)
   CDP-1,2-ditetradecanoylglycerol + Glycerol 3-phosphate -> CMP + H+ + Phosphatidylglycerophosphate (ditetradecanoyl, n-C14:0)  (cytosol)

14. Phosphatidylglycerol phosphate phosphatase (n-C14:0) (PGPP140)
   H2O + Phosphatidylglycerophosphate (ditetradecanoyl, n-C14:0) -> Phosphatidylglycerol (ditetradecanoyl, n-C14:0) + Phosphate  (cytosol)
   Genes: WP_007423458.1

15. Acylphosphatase (C14:0) (APH140)
   H2O + Tetradecanoyl-phosphate (n-C14:0) -> 2 H+ + Phosphate + Tetradecanoate (n-C14:0)  (cytosol)
   Genes: WP_012040230.1

16. 2-acyl-glycerophospho-ethanolamine acyltransferase (n-C14:0) (2AGPEAT140)
   2-Acyl-sn-glycero-3-phosphoethanolamine (n-C14:0) + ATP + Tetradecanoate (n-C14:0) -> AMP + Phosphatidylethanolamine (ditetradecanoyl, n-C14:0) + Diphosphate  (cytosol)
   Genes: WP_081479233.1

17. Acyl-(acyl carrier protein):phosphate acyltransferase (C14:1) (ACPPAT141)
   H+ + Phosphate + Cis-tetradec-7-enoyl-[acyl-carrier protein] (n-C14:1) -> Acyl carrier protein + Tetradecanoyl-phosphate (n-C14:1)  (cytosol)
   Genes: WP_013639289.1 or (WP_007422686.1 and WP_013639289.1)

18. Acyl-phosphate:glycerol-3-phosphate acyltransferase (C14:1) (APG3PAT141)
   Glycerol 3-phosphate + Tetradecanoyl-phosphate (n-C14:1) -> 1-tetradec-7-enoyl-sn-glycerol 3-phosphate + H+ + Phosphate  (cytosol)
   Genes: WP_007424319.1

19. 1-tetradec-7-enoyl-sn-glycerol 3-phosphate O-acyltransferase (n-C14:1) (AGPAT141), EC 2.3.1.51
   1-tetradec-7-enoyl-sn-glycerol 3-phosphate + Cis-tetradec-7-enoyl-[acyl-carrier protein] (n-C14:1) -> Acyl carrier protein + 1,2-ditetradec-7-enoyl-sn-glycerol 3-phosphate  (cytosol)
   Genes: WP_007422376.1

20. CDP-diacylglycerol synthetase (n-C14:1) (DASYN141), EC 2.7.7.41
   CTP + H+ + 1,2-ditetradec-7-enoyl-sn-glycerol 3-phosphate -> CDP-1,2-ditetradec-7-enoylglycerol + Diphosphate  (cytosol)
   Genes: WP_013640882.1

21. Phosphatidylglycerol synthase (n-C14:1) (PGSA141)
   CDP-1,2-ditetradec-7-enoylglycerol + Glycerol 3-phosphate -> CMP + H+ + Phosphatidylglycerophosphate (ditetradec-7-enoyl, n-C14:1)  (cytosol)

22. Phosphatidylglycerol phosphate phosphatase (n-C14:1) (PGPP141)
   H2O + Phosphatidylglycerophosphate (ditetradec-7-enoyl, n-C14:1) -> Phosphatidylglycerol (ditetradec-7-enoyl, n-C14:1) + Phosphate  (cytosol)
   Genes: WP_007423458.1

23. Acylphosphatase (C14:1) (APH141)
   H2O + Tetradecanoyl-phosphate (n-C14:1) -> 2 H+ + Phosphate + Tetradecenoate (n-C14:1)  (cytosol)
   Genes: WP_012040230.1

24. 2-acyl-glycerophospho-ethanolamine acyltransferase (n-C14:1) (2AGPEAT141)
   2-Acyl-sn-glycero-3-phosphoethanolamine (n-C14:1) + ATP + Tetradecenoate (n-C14:1) -> AMP + Phosphatidylethanolamine (ditetradec-7-enoyl, n-C14:1) + Diphosphate  (cytosol)
   Genes: WP_081479233.1

25. Acyl-(acyl carrier protein):phosphate acyltransferase (C16:0) (ACPPAT160)
   H+ + Palmitoyl-ACP (n-C16:0ACP) + Phosphate -> Acyl carrier protein + Hexadecanoyl-phosphate (n-C16:0)  (cytosol)
   Genes: WP_013639289.1 or (WP_007422686.1 and WP_013639289.1)

26. Acyl-phosphate:glycerol-3-phosphate acyltransferase (C16:0) (APG3PAT160)
   Glycerol 3-phosphate + Hexadecanoyl-phosphate (n-C16:0) -> 1-hexadecanoyl-sn-glycerol 3-phosphate + H+ + Phosphate  (cytosol)
   Genes: WP_007424319.1

27. 1-hexadecanoyl-sn-glycerol 3-phosphate O-acyltransferase (n-C16:0) (AGPAT160), EC 2.3.1.51
   1-hexadecanoyl-sn-glycerol 3-phosphate + Palmitoyl-ACP (n-C16:0ACP) -> Acyl carrier protein + 1,2-dihexadecanoyl-sn-glycerol 3-phosphate  (cytosol)
   Genes: WP_007422376.1

28. CDP-diacylglycerol synthetase (n-C16:0) (DASYN160), EC 2.7.7.41
   CTP + H+ + 1,2-dihexadecanoyl-sn-glycerol 3-phosphate -> CDP-1,2-dihexadecanoylglycerol + Diphosphate  (cytosol)
   Genes: WP_013640882.1

29. Phosphatidylglycerol synthase (n-C16:0) (PGSA160), EC 2.7.8.5
   CDP-1,2-dihexadecanoylglycerol + Glycerol 3-phosphate -> CMP + H+ + Phosphatidylglycerophosphate (dihexadecanoyl, n-C16:0)  (cytosol)
   Genes: WP_007424829.1

30. Phosphatidylglycerol phosphate phosphatase (n-C16:0) (PGPP160), EC 3.1.3.27
   H2O + Phosphatidylglycerophosphate (dihexadecanoyl, n-C16:0) -> Phosphatidylglycerol (dihexadecanoyl, n-C16:0) + Phosphate  (cytosol)
   Genes: WP_007423458.1

31. Phosphatidylserine syntase (n-C16:0) (PSSA160), EC 2.7.8.8
   CDP-1,2-dihexadecanoylglycerol + L-Serine -> CMP + H+ + Phosphatidylserine (dihexadecanoyl, n-C16:0)  (cytosol)
   Genes: WP_012040236.1

32. Phosphatidylserine decarboxylase (n-C16:0) (PSD160), EC 4.1.1.65
   H+ + Phosphatidylserine (dihexadecanoyl, n-C16:0) -> CO2 + Phosphatidylethanolamine (dihexadecanoyl, n-C16:0)  (cytosol)
   Genes: WP_012040237.1

33. Acylphosphatase (C16:0) (APH160)
   H2O + Hexadecanoyl-phosphate (n-C16:0) -> 2 H+ + Hexadecanoate (n-C16:0) + Phosphate  (cytosol)
   Genes: WP_012040230.1

34. 2-acyl-glycerophospho-ethanolamine acyltransferase (n-C16:0) (2AGPEAT160), EC 2.3.1.40
   2-Acyl-sn-glycero-3-phosphoethanolamine (n-C16:0) + ATP + Hexadecanoate (n-C16:0) -> AMP + Phosphatidylethanolamine (dihexadecanoyl, n-C16:0) + Diphosphate  (cytosol)
   Genes: WP_081479233.1

35. Acyl-(acyl carrier protein):phosphate acyltransferase (C16:1) (ACPPAT161)
   H+ + Cis-hexadec-9-enoyl-[acyl-carrier protein] (n-C16:1) + Phosphate -> Acyl carrier protein + Hexadecanoyl-phosphate (n-C16:1)  (cytosol)
   Genes: WP_013639289.1 or (WP_007422686.1 and WP_013639289.1)

36. Acyl-phosphate:glycerol-3-phosphate acyltransferase (C16:1) (APG3PAT161)
   Glycerol 3-phosphate + Hexadecanoyl-phosphate (n-C16:1) -> 1-hexadec-9-enoyl-sn-glycerol 3-phosphate + H+ + Phosphate  (cytosol)
   Genes: WP_007424319.1

37. 1-hexadec-7-enoyl-sn-glycerol 3-phosphate O-acyltransferase (n-C16:1) (AGPAT161), EC 2.3.1.51
   1-hexadec-9-enoyl-sn-glycerol 3-phosphate + Cis-hexadec-9-enoyl-[acyl-carrier protein] (n-C16:1) -> Acyl carrier protein + 1,2-dihexadec-9-enoyl-sn-glycerol 3-phosphate  (cytosol)
   Genes: WP_007422376.1

38. CDP-diacylglycerol synthetase (n-C16:1) (DASYN161), EC 2.7.7.41
   CTP + H+ + 1,2-dihexadec-9-enoyl-sn-glycerol 3-phosphate -> CDP-1,2-dihexadec-9-enoylglycerol + Diphosphate  (cytosol)
   Genes: WP_013640882.1

39. Phosphatidylglycerol synthase (n-C16:1) (PGSA161), EC 2.7.8.5
   CDP-1,2-dihexadec-9-enoylglycerol + Glycerol 3-phosphate -> CMP + H+ + Phosphatidylglycerophosphate (dihexadec-9-enoyl, n-C16:1)  (cytosol)
   Genes: WP_007424829.1

40. Phosphatidylglycerol phosphate phosphatase (n-C16:1) (PGPP161), EC 3.1.3.27
   H2O + Phosphatidylglycerophosphate (dihexadec-9-enoyl, n-C16:1) -> Phosphatidylglycerol (dihexadec-9-enoyl, n-C16:1) + Phosphate  (cytosol)
   Genes: WP_007423458.1

41. Acylphosphatase (C16:1) (APH161)
   H2O + Hexadecanoyl-phosphate (n-C16:1) -> 2 H+ + Hexadecenoate (n-C16:1) + Phosphate  (cytosol)
   Genes: WP_012040230.1

42. 2-acyl-glycerophospho-ethanolamine acyltransferase (n-C16:1) (2AGPEAT161)
   2-Acyl-sn-glycero-3-phosphoethanolamine (n-C16:1) + ATP + Hexadecenoate (n-C16:1) -> AMP + Phosphatidylethanolamine (dihexadec-9enoyl, n-C16:1) + Diphosphate  (cytosol)
   Genes: WP_081479233.1

43. Acyl-(acyl carrier protein):phosphate acyltransferase (C18:0) (ACPPAT180)
   H+ + Octadecanoyl-ACP (n-C18:0ACP) + Phosphate -> Acyl carrier protein + Octadecanoyl-phosphate (n-C18:0)  (cytosol)
   Genes: WP_013639289.1 or (WP_007422686.1 and WP_013639289.1)

44. Acyl-phosphate:glycerol-3-phosphate acyltransferase (C18:0) (APG3PAT180)
   Glycerol 3-phosphate + Octadecanoyl-phosphate (n-C18:0) -> 1-octadecanoyl-sn-glycerol 3-phosphate + H+ + Phosphate  (cytosol)
   Genes: WP_007424319.1

45. 1-octadecanoyl-sn-glycerol 3-phosphate O-acyltransferase (n-C18:0) (AGPAT180), EC 2.3.1.51
   1-octadecanoyl-sn-glycerol 3-phosphate + Octadecanoyl-ACP (n-C18:0ACP) -> Acyl carrier protein + 1,2-dioctadecanoyl-sn-glycerol 3-phosphate  (cytosol)
   Genes: WP_007422376.1

46. CDP-diacylglycerol synthetase (n-C18:0) (DASYN180), EC 2.7.7.41
   CTP + H+ + 1,2-dioctadecanoyl-sn-glycerol 3-phosphate -> CDP-1,2-dioctadecanoylglycerol + Diphosphate  (cytosol)
   Genes: WP_013640882.1

47. Phosphatidylglycerol synthase (n-C18:0) (PGSA180), EC 2.7.8.5
   CDP-1,2-dioctadecanoylglycerol + Glycerol 3-phosphate -> CMP + H+ + Phosphatidylglycerophosphate (dioctadecanoyl, n-C18:0)  (cytosol)
   Genes: WP_007424829.1

48. Phosphatidylglycerol phosphate phosphatase (n-C18:0) (PGPP180), EC 3.1.3.27
   H2O + Phosphatidylglycerophosphate (dioctadecanoyl, n-C18:0) -> Phosphatidylglycerol (dioctadecanoyl, n-C18:0) + Phosphate  (cytosol)
   Genes: WP_007423458.1

49. Phosphatidylserine syntase (n-C18:0) (PSSA180), EC 2.7.8.8
   CDP-1,2-dioctadecanoylglycerol + L-Serine -> CMP + H+ + Phosphatidylserine (dioctadecanoyl, n-C18:0)  (cytosol)
   Genes: WP_012040236.1

50. Phosphatidylserine decarboxylase (n-C18:0) (PSD180), EC 4.1.1.65
   H+ + Phosphatidylserine (dioctadecanoyl, n-C18:0) -> CO2 + Phosphatidylethanolamine (dioctadecanoyl, n-C18:0)  (cytosol)
   Genes: WP_012040237.1

51. Acylphosphatase (C18:0) (APH180)
   H2O + Octadecanoyl-phosphate (n-C18:0) -> 2 H+ + Octadecanoate (n-C18:0) + Phosphate  (cytosol)
   Genes: WP_012040230.1

52. 2-acyl-glycerophospho-ethanolamine acyltransferase (n-C18:0) (2AGPEAT180), EC 2.3.1.40
   2-Acyl-sn-glycero-3-phosphoethanolamine (n-C18:0) + ATP + Octadecanoate (n-C18:0) -> AMP + Phosphatidylethanolamine (dioctadecanoyl, n-C18:0) + Diphosphate  (cytosol)
   Genes: WP_081479233.1

53. Acyl-(acyl carrier protein):phosphate acyltransferase (C18:1) (ACPPAT181)
   H+ + Cis-octadec-11-enoyl-[acyl-carrier protein] (n-C18:1) + Phosphate -> Acyl carrier protein + Octadecanoyl-phosphate (n-C18:1)  (cytosol)
   Genes: WP_013639289.1 or (WP_007422686.1 and WP_013639289.1)

54. Acyl-phosphate:glycerol-3-phosphate acyltransferase (C18:1) (APG3PAT181)
   Glycerol 3-phosphate + Octadecanoyl-phosphate (n-C18:1) -> 1-octadec-11-enoyl-sn-glycerol 3-phosphate + H+ + Phosphate  (cytosol)
   Genes: WP_007424319.1

55. 1-octadec-7-enoyl-sn-glycerol 3-phosphate O-acyltransferase (n-C18:1) (AGPAT181), EC 2.3.1.51
   1-octadec-11-enoyl-sn-glycerol 3-phosphate + Cis-octadec-11-enoyl-[acyl-carrier protein] (n-C18:1) -> Acyl carrier protein + 1,2-dioctadec-11-enoyl-sn-glycerol 3-phosphate  (cytosol)
   Genes: WP_007422376.1

56. CDP-diacylglycerol synthetase (n-C18:1) (DASYN181), EC 2.7.7.41
   CTP + H+ + 1,2-dioctadec-11-enoyl-sn-glycerol 3-phosphate -> CDP-1,2-dioctadec-11-enoylglycerol + Diphosphate  (cytosol)
   Genes: WP_013640882.1

57. Phosphatidylglycerol synthase (n-C18:1) (PGSA181), EC 2.7.8.5
   CDP-1,2-dioctadec-11-enoylglycerol + Glycerol 3-phosphate -> CMP + H+ + Phosphatidylglycerophosphate (dioctadec-11-enoyl, n-C18:1)  (cytosol)
   Genes: WP_007424829.1

58. Phosphatidylglycerol phosphate phosphatase (n-C18:1) (PGPP181), EC 3.1.3.27
   H2O + Phosphatidylglycerophosphate (dioctadec-11-enoyl, n-C18:1) -> Phosphatidylglycerol (dioctadec-11-enoyl, n-C18:1) + Phosphate  (cytosol)
   Genes: WP_007423458.1

59. Acylphosphatase (C18:1) (APH181)
   H2O + Octadecanoyl-phosphate (n-C18:1) -> 2 H+ + Octadecenoate (n-C18:1) + Phosphate  (cytosol)
   Genes: WP_012040230.1

60. 2-acyl-glycerophospho-ethanolamine acyltransferase (n-C18:1) (2AGPEAT181)
   2-Acyl-sn-glycero-3-phosphoethanolamine (n-C18:1) + ATP + Octadecenoate (n-C18:1) -> AMP + Phosphatidylethanolamine (dioctadec-11-enoyl, n-C18:1) + Diphosphate  (cytosol)
   Genes: WP_081479233.1

61. Aldose reductase (acetol) (ALR4x)
   Acetol + H+ + NADH -> (R)-Propane-1,2-diol + NAD+  (cytosol)

62. Glycerophosphodiester phosphodiesterase (Glycerophosphocholine) (GPDDA1), EC 3.1.4.46
   Sn-Glycero-3-phosphocholine + H2O -> Choline + Glycerol 3-phosphate + H+  (cytosol)
   Genes: WP_041664631.1

63. Glycerol-3-phosphate dehydrogenase (NAD) (G3PD1), EC 1.1.1.94
   Glycerol 3-phosphate + NAD+ <-> Dihydroxyacetone phosphate + H+ + NADH  (cytosol)
   Genes: WP_013640037.1

64. Glycerol-3-phosphate dehydrogenase (NADP) (G3PD2_1), EC 1.1.1.94
   Dihydroxyacetone phosphate + H+ + NADPH -> Glycerol 3-phosphate + NADP+  (cytosol)
   Genes: WP_013640037.1

65. Glycerophosphodiester phosphodiesterase (Glycerophosphoethanolamine) (GPDDA2), EC 3.1.4.46
   Sn-Glycero-3-phosphoethanolamine + H2O -> Ethanolamine + Glycerol 3-phosphate + H+  (cytosol)
   Genes: WP_041664631.1

66. Glycerophosphodiester phosphodiesterase (Glycerophosphoglycerol) (GPDDA4), EC 3.1.4.46
   Glycerophosphoglycerol + H2O -> Glycerol + Glycerol 3-phosphate + H+  (cytosol)
   Genes: WP_041664631.1

67. Phosphatidylglycerol phosphate phosphatase (periplasm, n-C14:0) (PGPP120pp), EC 3.1.3.27
   H2O + Phosphatidylglycerophosphate (didodecanoyl, n-C12:0) -> Phosphatidylglycerol (didodecanoyl, n-C12:0) + Phosphate  (periplasm)
   Genes: WP_007423458.1

68. Cardiolipin synthase (periplasmic, n-C12:0) (CLPNS120pp)
   2 Phosphatidylglycerol (didodecanoyl, n-C12:0) <-> Cardiolipin (tetradodecanoyl, n-C12:0) + Glycerol  (periplasm)
   Genes: WP_013640009.1

69. Cardiolipin hydrolase (periplasm, n-C12:0) (CLPNH120pp)
   Cardiolipin (tetradodecanoyl, n-C12:0) + H2O -> H+ + 1,2-didodecanoyl-sn-glycerol 3-phosphate + Phosphatidylglycerol (didodecanoyl, n-C12:0)  (periplasm)

70. Phospholipase A2 (phosphatidate, n-C12:0) (periplasm) (PLIPA2A120pp), EC 3.1.1.4
   H2O + 1,2-didodecanoyl-sn-glycerol 3-phosphate -> 1-dodecanoyl-sn-glycerol 3-phosphate + Dodecanoate (n-C12:0) + H+  (periplasm)

71. Lysophospholipase L1 (2-acylglycerophosphotidate, n-C12:0) (periplasm) (LPLIPAL1A120pp), EC 3.1.1.5
   1-dodecanoyl-sn-glycerol 3-phosphate + H2O -> Dodecanoate (n-C12:0) + Glycerol 3-phosphate + H+  (periplasm)

72. Cardiolipin synthase (periplasmic, n-C14:0) (CLPNS140pp)
   2 Phosphatidylglycerol (ditetradecanoyl, n-C14:0) <-> Cardiolipin (tetratetradecanoyl, n-C14:0) + Glycerol  (periplasm)
   Genes: WP_013640009.1

73. Cardiolipin hydrolase (periplasm, n-C14:0) (CLPNH140pp)
   Cardiolipin (tetratetradecanoyl, n-C14:0) + H2O -> H+ + 1,2-ditetradecanoyl-sn-glycerol 3-phosphate + Phosphatidylglycerol (ditetradecanoyl, n-C14:0)  (periplasm)

74. Phospholipase A2 (phosphatidate, n-C14:0) (periplasm) (PLIPA2A140pp), EC 3.1.1.4
   H2O + 1,2-ditetradecanoyl-sn-glycerol 3-phosphate -> 1-tetradecanoyl-sn-glycerol 3-phosphate + H+ + Tetradecanoate (n-C14:0)  (periplasm)

75. Lysophospholipase L1 (2-acylglycerophosphotidate, n-C14:0) (periplasm) (LPLIPAL1A140pp), EC 3.1.1.5
   1-tetradecanoyl-sn-glycerol 3-phosphate + H2O -> Glycerol 3-phosphate + H+ + Tetradecanoate (n-C14:0)  (periplasm)

76. Cardiolipin synthase (periplasmic, n-C14:1) (CLPNS141pp)
   2 Phosphatidylglycerol (ditetradec-7-enoyl, n-C14:1) <-> Cardiolipin (tetratetradec-7-enoyl, n-C14:1) + Glycerol  (periplasm)
   Genes: WP_013640009.1

77. Cardiolipin hydrolase (periplasm, n-C14:1) (CLPNH141pp)
   Cardiolipin (tetratetradec-7-enoyl, n-C14:1) + H2O -> H+ + 1,2-ditetradec-7-enoyl-sn-glycerol 3-phosphate + Phosphatidylglycerol (ditetradec-7-enoyl, n-C14:1)  (periplasm)

78. Phospholipase A2 (phosphatidate, n-C14:1) (periplasm) (PLIPA2A141pp), EC 3.1.1.4
   H2O + 1,2-ditetradec-7-enoyl-sn-glycerol 3-phosphate -> 1-tetradec-7-enoyl-sn-glycerol 3-phosphate + H+ + Tetradecenoate (n-C14:1)  (periplasm)

79. Lysophospholipase L1 (2-acylglycerophosphotidate, n-C14:1) (periplasm) (LPLIPAL1A141pp), EC 3.1.1.5
   1-tetradec-7-enoyl-sn-glycerol 3-phosphate + H2O -> Glycerol 3-phosphate + H+ + Tetradecenoate (n-C14:1)  (periplasm)

80. Cardiolipin synthase (periplasmic, n-C16:0) (CLPNS160pp)
   2 Phosphatidylglycerol (dihexadecanoyl, n-C16:0) <-> Cardiolipin (tetrahexadecanoyl, n-C16:0) + Glycerol  (periplasm)
   Genes: WP_013640009.1

81. Cardiolipin hydrolase (periplasm, n-C16:0) (CLPNH160pp)
   Cardiolipin (tetrahexadecanoyl, n-C16:0) + H2O -> H+ + 1,2-dihexadecanoyl-sn-glycerol 3-phosphate + Phosphatidylglycerol (dihexadecanoyl, n-C16:0)  (periplasm)

82. Phospholipase A2 (phosphatidate, n-C16:0) (periplasm) (PLIPA2A160pp), EC 3.1.1.4
   H2O + 1,2-dihexadecanoyl-sn-glycerol 3-phosphate -> 1-hexadecanoyl-sn-glycerol 3-phosphate + H+ + Hexadecanoate (n-C16:0)  (periplasm)

83. Lysophospholipase L1 (2-acylglycerophosphotidate, n-C16:0) (periplasm) (LPLIPAL1A160pp), EC 3.1.1.5
   1-hexadecanoyl-sn-glycerol 3-phosphate + H2O -> Glycerol 3-phosphate + H+ + Hexadecanoate (n-C16:0)  (periplasm)

84. Cardiolipin synthase (periplasmic, n-C16:1) (CLPNS161pp)
   2 Phosphatidylglycerol (dihexadec-9-enoyl, n-C16:1) <-> Cardiolipin (tetrahexadec-9-enoyl, n-C16:1) + Glycerol  (periplasm)
   Genes: WP_013640009.1

85. Cardiolipin hydrolase (periplasm, n-C16:1) (CLPNH161pp)
   Cardiolipin (tetrahexadec-9-enoyl, n-C16:1) + H2O -> H+ + 1,2-dihexadec-9-enoyl-sn-glycerol 3-phosphate + Phosphatidylglycerol (dihexadec-9-enoyl, n-C16:1)  (periplasm)

86. Phospholipase A2 (phosphatidate, n-C16:1) (periplasm) (PLIPA2A161pp)
   H2O + 1,2-dihexadec-9-enoyl-sn-glycerol 3-phosphate -> 1-hexadec-9-enoyl-sn-glycerol 3-phosphate + H+ + Hexadecenoate (n-C16:1)  (periplasm)

87. Lysophospholipase L1 (2-acylglycerophosphotidate, n-C16:1) (periplasm) (LPLIPAL1A161pp)
   1-hexadec-9-enoyl-sn-glycerol 3-phosphate + H2O -> Glycerol 3-phosphate + H+ + Hexadecenoate (n-C16:1)  (periplasm)

88. Cardiolipin synthase (periplasmic, n-C18:0) (CLPNS180pp)
   2 Phosphatidylglycerol (dioctadecanoyl, n-C18:0) <-> Cardiolipin (tetraoctadecanoyl, n-C18:0) + Glycerol  (periplasm)
   Genes: WP_013640009.1

89. Cardiolipin hydrolase (periplasm, n-C18:0) (CLPNH180pp)
   Cardiolipin (tetraoctadecanoyl, n-C18:0) + H2O -> H+ + 1,2-dioctadecanoyl-sn-glycerol 3-phosphate + Phosphatidylglycerol (dioctadecanoyl, n-C18:0)  (periplasm)

90. Phospholipase A2 (phosphatidate, n-C18:0) (periplasm) (PLIPA2A180pp), EC 3.1.1.4
   H2O + 1,2-dioctadecanoyl-sn-glycerol 3-phosphate -> 1-octadecanoyl-sn-glycerol 3-phosphate + H+ + Octadecanoate (n-C18:0)  (periplasm)

91. Lysophospholipase L1 (2-acylglycerophosphotidate, n-C18:0) (periplasm) (LPLIPAL1A180pp), EC 3.1.1.5
   1-octadecanoyl-sn-glycerol 3-phosphate + H2O -> Glycerol 3-phosphate + H+ + Octadecanoate (n-C18:0)  (periplasm)

92. Cardiolipin synthase (periplasmic, n-C18:1) (CLPNS181pp)
   2 Phosphatidylglycerol (dioctadec-11-enoyl, n-C18:1) <-> Cardiolipin (tetraoctadec-11-enoyl, n-C18:1) + Glycerol  (periplasm)
   Genes: WP_013640009.1

93. Cardiolipin hydrolase (periplasm, n-C18:1) (CLPNH181pp)
   Cardiolipin (tetraoctadec-11-enoyl, n-C18:1) + H2O -> H+ + 1,2-dioctadec-11-enoyl-sn-glycerol 3-phosphate + Phosphatidylglycerol (dioctadec-11-enoyl, n-C18:1)  (periplasm)

94. Phospholipase A2 (phosphatidate, n-C18:1) (periplasm) (PLIPA2A181pp)
   H2O + 1,2-dioctadec-11-enoyl-sn-glycerol 3-phosphate -> 1-octadec-11-enoyl-sn-glycerol 3-phosphate + H+ + Octadecenoate (n-C18:1)  (periplasm)

95. Lysophospholipase L1 (2-acylglycerophosphotidate, n-C18:1) (periplasm) (LPLIPAL1A181pp)
   1-octadec-11-enoyl-sn-glycerol 3-phosphate + H2O -> Glycerol 3-phosphate + H+ + Octadecenoate (n-C18:1)  (periplasm)

96. Phosphatidylglycerol phosphate phosphatase (periplasm, n-C14:0) (PGPP140pp)
   H2O + Phosphatidylglycerophosphate (ditetradecanoyl, n-C14:0) -> Phosphatidylglycerol (ditetradecanoyl, n-C14:0) + Phosphate  (periplasm)
   Genes: WP_007423458.1

97. Phosphatidylglycerol phosphate phosphatase (periplasm, n-C14:1) (PGPP141pp)
   H2O + Phosphatidylglycerophosphate (ditetradec-7-enoyl, n-C14:1) -> Phosphatidylglycerol (ditetradec-7-enoyl, n-C14:1) + Phosphate  (periplasm)
   Genes: WP_007423458.1

98. Phosphatidylglycerol phosphate phosphatase (periplasm, n-C16:0) (PGPP160pp), EC 3.1.3.27
   H2O + Phosphatidylglycerophosphate (dihexadecanoyl, n-C16:0) -> Phosphatidylglycerol (dihexadecanoyl, n-C16:0) + Phosphate  (periplasm)
   Genes: WP_007423458.1

99. Phosphatidylglycerol phosphate phosphatase (periplasm, n-C16:1) (PGPP161pp), EC 3.1.3.27
   H2O + Phosphatidylglycerophosphate (dihexadec-9-enoyl, n-C16:1) -> Phosphatidylglycerol (dihexadec-9-enoyl, n-C16:1) + Phosphate  (periplasm)
   Genes: WP_007423458.1

100. Phosphatidylglycerol phosphate phosphatase (periplasm, n-C18:0) (PGPP180pp), EC 3.1.3.27
   H2O + Phosphatidylglycerophosphate (dioctadecanoyl, n-C18:0) -> Phosphatidylglycerol (dioctadecanoyl, n-C18:0) + Phosphate  (periplasm)
   Genes: WP_007423458.1

101. Phosphatidylglycerol phosphate phosphatase (periplasm, n-C18:1) (PGPP181pp), EC 3.1.3.27
   H2O + Phosphatidylglycerophosphate (dioctadec-11-enoyl, n-C18:1) -> Phosphatidylglycerol (dioctadec-11-enoyl, n-C18:1) + Phosphate  (periplasm)
   Genes: WP_007423458.1

102. Phospholipase A1 (phosphatidylethanolamine, n-C12:0) (periplasm) (PLIPA1E120pp)
   H2O + Phosphatidylethanolamine (didodecanoyl, n-C12:0) -> 2-Acyl-sn-glycero-3-phosphoethanolamine (n-C12:0) + Dodecanoate (n-C12:0) + H+  (periplasm)

103. Phospholipase A1 (phosphatidylethanolamine, n-C14:0) (periplasm) (PLIPA1E140pp)
   H2O + Phosphatidylethanolamine (ditetradecanoyl, n-C14:0) -> 2-Acyl-sn-glycero-3-phosphoethanolamine (n-C14:0) + H+ + Tetradecanoate (n-C14:0)  (periplasm)

104. Phospholipase A1 (phosphatidylethanolamine, n-C14:1) (periplasm) (PLIPA1E141pp)
   H2O + Phosphatidylethanolamine (ditetradec-7-enoyl, n-C14:1) -> 2-Acyl-sn-glycero-3-phosphoethanolamine (n-C14:1) + H+ + Tetradecenoate (n-C14:1)  (periplasm)

105. Phospholipase A1 (phosphatidylethanolamine, n-C16:1) (periplasm) (PLIPA1E161pp)
   H2O + Phosphatidylethanolamine (dihexadec-9enoyl, n-C16:1) -> 2-Acyl-sn-glycero-3-phosphoethanolamine (n-C16:1) + H+ + Hexadecenoate (n-C16:1)  (periplasm)

106. Phospholipase A1 (phosphatidylethanolamine, n-C18:1) (periplasm) (PLIPA1E181pp)
   H2O + Phosphatidylethanolamine (dioctadec-11-enoyl, n-C18:1) -> 2-Acyl-sn-glycero-3-phosphoethanolamine (n-C18:1) + H+ + Octadecenoate (n-C18:1)  (periplasm)

107. Phospholipase A2 (phosphatidylethanolamine, n-C16:0) (periplasm) (PLIPA2E160pp)
   H2O + Phosphatidylethanolamine (dihexadecanoyl, n-C16:0) -> 1-Acyl-sn-glycero-3-phosphoethanolamine (n-C16:0) + H+ + Hexadecanoate (n-C16:0)  (periplasm)

108. Lysophospholipase L1 (2-acylglycerophosphoethanolamine, n-C16:0) (periplasm) (LPLIPAL1E160pp)
   1-Acyl-sn-glycero-3-phosphoethanolamine (n-C16:0) + H2O -> Sn-Glycero-3-phosphoethanolamine + H+ + Hexadecanoate (n-C16:0)  (periplasm)

109. Phospholipase A2 (phosphatidylethanolamine, n-C18:0) (periplasm) (PLIPA2E180pp)
   H2O + Phosphatidylethanolamine (dioctadecanoyl, n-C18:0) -> 1-Acyl-sn-glycero-3-phosphoethanolamine (n-C18:0) + H+ + Octadecanoate (n-C18:0)  (periplasm)

110. Lysophospholipase L1 (2-acylglycerophosphoethanolamine, n-C18:0) (periplasm) (LPLIPAL1E180pp)
   1-Acyl-sn-glycero-3-phosphoethanolamine (n-C18:0) + H2O -> Sn-Glycero-3-phosphoethanolamine + H+ + Octadecanoate (n-C18:0)  (periplasm)